A KEGG organism pathway
Organism: Ctenocephalides felis (cat flea) (Eukaryotes > Animals > Insects > other Insecta)
The steps and any description are KEGG's general ones. This genome's genes are matched to them by orthology.

## Genes
* Ogg1 (113386200): N-glycosylase/DNA lyase [K03660; EC 3.2.2.-, 4.2.99.18]
* Smug (113369952): single-strand selective monofunctional uracil DNA glycosylase [K10800; EC 3.2.2.-]
* 113366671: uncharacterized protein LOC113366671 [K03652; EC 3.2.2.21]
* 113367940: DNA-3-methyladenine glycosylase-like [K03652; EC 3.2.2.21]
* 113385002: DNA-(apurinic or apyrimidinic site) lyase-like [K10771; EC 3.1.11.2]
* 113385525: DNA-(apurinic or apyrimidinic site) lyase-like [K10771; EC 3.1.11.2]
* 113362866: uncharacterized protein F21D5.5-like [K08073; EC 3.1.3.32, 2.7.1.78]
* 113367387: bifunctional polynucleotide phosphatase/kinase-like [K08073; EC 3.1.3.32, 2.7.1.78]
* 113367402: bifunctional polynucleotide phosphatase/kinase-like [K08073; EC 3.1.3.32, 2.7.1.78]
* 113370414: uncharacterized protein F21D5.5-like [K08073; EC 3.1.3.32, 2.7.1.78]
* 113363121: LOW QUALITY PROTEIN: probable tyrosyl-DNA phosphodiesterase [K10862; EC 3.1.4.-]
* 113377137: probable tyrosyl-DNA phosphodiesterase [K10862; EC 3.1.4.-]
* 113370450: high mobility group protein DSP1-like [K10802]
* Parp1 (113369771): poly [ADP-ribose] polymerase [K24070; EC 2.4.2.30]
* 113382901: poly(ADP-ribose) glycohydrolase-like [K07759; EC 3.2.1.143]
* 113374916: poly(ADP-ribose) glycohydrolase ARH3-like [K11687; EC 3.2.1.143]
* 113366552: aprataxin-like [K10863; EC 3.6.1.70, 3.6.1.71, 3.6.1.72]
* 113385325: LOW QUALITY PROTEIN: DNA polymerase subunit gamma-1, mitochondrial-like [K02332; EC 2.7.7.7]
* 113386257: LOW QUALITY PROTEIN: DNA polymerase delta catalytic subunit-like [K02327; EC 2.7.7.7]
* 113387020: DNA polymerase delta catalytic subunit-like [K02327; EC 2.7.7.7]
* 113363672: DNA polymerase delta small subunit-like [K02328]
* 113375557: DNA polymerase delta small subunit-like [K02328]
* DNApol-epsilon255 (113384653): LOW QUALITY PROTEIN: DNA polymerase epsilon catalytic subunit A [K02324; EC 2.7.7.7]
* 113385197: DNA polymerase epsilon subunit 2-like [K02325; EC 2.7.7.7]
* 113385221: DNA polymerase epsilon subunit 2-like [K02325; EC 2.7.7.7]
* 113382353: DNA polymerase epsilon subunit 3-like [K02326; EC 2.7.7.7]
* 113385399: DNA polymerase epsilon subunit 3-like [K02326; EC 2.7.7.7]
* 113378210: DNA polymerase epsilon subunit 4-like [K03506; EC 2.7.7.7]
* PCNA (113377387): proliferating cell nuclear antigen [K04802]
* Gnf1 (113370548): replication factor C subunit 1 [K10754]
* 113365818: replication factor C subunit 2-like isoform X1 [K10755]
* 113366323: replication factor C subunit 2-like [K10755]
* 113387836: replication factor C subunit 4-like [K10755]
* 113387851: replication factor C subunit 4-like [K10755]
* RfC38 (113382805): replication factor C subunit 3 [K10756]
* 113382991: replication factor C subunit 5-like [K10756]
* 113390825: replication factor C subunit 5-like [K10756]
* 113382735: flap endonuclease 1-like [K04799; EC 3.1.-.-]
* DNAlig1 (113366557): DNA ligase 1 isoform X1 [K10747; EC 6.5.1.1, 6.5.1.6, 6.5.1.7]

The pathway described above: Base excision repair - Ctenocephalides felis (cat flea)
KEGG pathway cfel03410
Class: Genetic Information Processing > Replication and repair

Base excision repair (BER) is the predominant DNA damage repair pathway for the processing of small base lesions, derived from oxidation and alkylation damages. BER is normally defined as DNA repair initiated by lesion-specific DNA glycosylases and completed by either of the two sub-pathways: short-patch BER where only one nucleotide is replaced and long-patch BER where 2-13 nucleotides are replaced. Each sub-pathway of BER relies on the formation of protein complexes that assemble at the site of the DNA lesion and facilitate repair in a coordinated fashion. This process of complex formation appears to provide an increase in specificity and efficiency to the BER pathway, thereby facilitating the maintenance of genome integrity by preventing the accumulation of highly toxic repair intermediates.
